Photosystem I in Crocosphaera subtropica ATCC 51142

Genome GCF_000017845.1 (Cyanobacteriota); 16 of 17 orthologous groups present.

- PsaA, Photosystem I reaction center subunit A1, PsaA (COG5701): CCE_RS04700 (WP_009547112.1, 748 aa)
- PsaB, Photosystem I reaction center subunit A2, PsaB (COG5702): CCE_RS04705 (WP_009547111.1, 737 aa)
- PsaC, Photosystem I reaction center iron-sulfur center subunit VII, PsaC (COG5703): CCE_RS08255 (WP_008276077.1, 81 aa)
- PsaD, Photosystem I reaction center subunit II, PsaD (COG5704): CCE_RS06330 (WP_009544162.1, 142 aa)
- PsaE, Photosystem I reaction center subunit IV, PsaE (COG5705): CCE_RS20370 (WP_009543613.1, 73 aa)
- PsaF, Photosystem I reaction center subunit III, PsaF (COG5706): CCE_RS06095 (WP_009544113.1, 164 aa)
- PsaI, Photosystem I reaction center subunit VIII, PsaI (COG5707): CCE_RS18705 (WP_008275886.1, 38 aa)
- PsaJ, Photosystem I reaction center subunit IX, PsaJ (COG5708): CCE_RS06090 (WP_008275518.1, 42 aa)
- PsaK, Photosystem I reaction center subunit X, PsaK (COG5709): CCE_RS01925 (WP_009546488.1, 88 aa), CCE_RS04750 (WP_009547102.1, 91 aa)
- PsaL, Photosystem I reaction center subunit XI, PsaL (COG5710): CCE_RS18710 (WP_009547206.1, 163 aa), CCE_RS18715 (WP_009547205.1, 156 aa)
- PsaM, Photosystem I reaction center subunit XII, PsaM (COG5711): CCE_RS20140 (WP_008278427.1, 30 aa)
- Ycf4, Photosystem I assembly protein Ycf4 (COG5712): CCE_RS10300 (WP_009546923.1, 183 aa)
- Ycf3, Photosystem I assembly protein Ycf3, contains TPR repeats (COG5713): CCE_RS01350 (WP_009546778.1, 173 aa), CCE_RS06150 (WP_243397388.1, 155 aa)
- Ycf37, Photosystem I assembly protein Ycf37, contains TPR repeats (COG5714): CCE_RS21545 (WP_009543371.1, 176 aa)
- Ycf33, Photosystem I auxiliary component Ycf33, involved in cyclic electron transport (COG5715): CCE_RS21415 (WP_009543398.1, 67 aa)
- LHCA5, Photosystem I light harvesting complex protein, LHCA5/LHCA6/HLI5/Ycf17 family (COG5743): CCE_RS02890 (WP_009546417.1, 70 aa), CCE_RS07290 (WP_009544347.1, 50 aa), CCE_RS10500 (WP_008274085.1, 47 aa), CCE_RS12150 (WP_009544742.1, 387 aa), CCE_RS15805 (WP_009545483.1, 47 aa), CCE_RS26025 (WP_009545253.1, 58 aa)
Not found in this genome: PsaX (COG5745)
